Organism: Aplosporella prunicola CBS 121167. Proteins placed by automatic annotation (unreviewed entries).

Sub-pathway: CDP-diacylglycerol from sn-glycerol 3-phosphate
Step 3 of 3: phosphatidate cytidylyltransferase (EC 2.7.7.41). Genes: K452DRAFT_293129 (A0A6A6AWD7)
  a 1,2-diacyl-sn-glycero-3-phosphate + CTP + H(+) = a CDP-1,2-diacyl-sn-glycerol + diphosphate [RHEA:16229]

Not placed at a step:
Other members. Genes: K452DRAFT_256840 (A0A6A6B1W0)

Pathway: CDP-diacylglycerol biosynthesis (phospholipid metabolism) in Aplosporella prunicola CBS 121167.
